Prephenate biosynthesis in Methylibium petroleiphilum PM1

Class: Metabolic intermediate biosynthesis. Proteins placed by automatic annotation (unreviewed entries).

Sub-pathway: prephenate from chorismate
Step 1 of 1: chorismate mutase (EC 5.4.99.5); prephenate dehydratase (EC 4.2.1.51). Genes: Mpe_A2241 (A2SI08)
  chorismate = prephenate [RHEA:13897]
  prephenate + H(+) = 3-phenylpyruvate + CO2 + H2O [RHEA:21648]
